One subsystem of AGORA2 Clostridium bolteae WAL 14578, a genome-scale metabolic model of Clostridium bolteae WAL 14578, version 2.01: 11 reactions and 13 genes.

1. 3,4-Dihydroxy-2-butanone-4-phosphate synthase, EC 4.1.99.12
   D-ribulose 5-phosphate(2-) → 3,4-dihydroxy-2-butanone 4-phosphate + Formate + H+  (cytosol)
   Genes: HMPREF9472_RS10625

2. riboflavin synthase, EC 2.5.1.9
   4-(1-D-Ribitylamino)-5-aminouracil + 3,4-dihydroxy-2-butanone 4-phosphate → 6,7-Dimethyl-8-(1-D-ribityl)lumazine + 2 H2O + phosphate  (cytosol)
   Genes: HMPREF9472_RS10630

3. riboflavin synthase, EC 2.5.1.9
   2 6,7-Dimethyl-8-(1-D-ribityl)lumazine → 4-(1-D-Ribitylamino)-5-aminouracil + Riboflavin  (cytosol)
   Genes: HMPREF9472_RS10620

4. Riboflavin Kinase, EC 2.7.1.26
   ATP + Riboflavin → ADP + FMN + H+  (cytosol)
   Genes: HMPREF9472_RS25960

5. FMN Adenylyltransferase, EC 2.7.7.2
   ATP + FMN + H+ → FAD + Diphosphate  (cytosol)
   Genes: HMPREF9472_RS25960

6. Ferroxidase, EC 1.16.3.1
   4 Fe2+ + 4 H+ + O2 → 4 Fe3+ + 2 H2O  (cytosol)
   Genes: HMPREF9472_RS13305

7. GTP cyclohydrolase II, EC 3.5.4.25
   GTP + 3 H2O → 2,5-Diamino-6-hydroxy-4-(5-phosphoribosylamino)-pyrimidine + Formate + 2 H+ + Diphosphate  (cytosol)
   Genes: HMPREF9472_RS10625

8. diaminohydroxyphosphoribosylaminopyrimidine deaminase, EC 3.5.4.26
   2,5-Diamino-6-hydroxy-4-(5-phosphoribosylamino)-pyrimidine + H2O + H+ → 5-Amino-6-(5-phosphoribosylamino)uracil + Ammonium  (cytosol)
   Genes: HMPREF9472_RS10615

9. 5-amino-6-(5-phosphoribosylamino)uracil reductase, EC 1.1.1.193
   5-Amino-6-(5-phosphoribosylamino)uracil + H+ + NADPH → 5-Amino-6-(5-phosphoribitylamino)uracil + NADP+  (cytosol)
   Genes: HMPREF9472_RS10615

10. GTP diphosphokinase, EC 2.7.6.5
   ATP + GTP → AMP + Guanosine 3-diphosphate 5-triphosphate + H+  (cytosol)
   Genes: (HMPREF9472_RS13990 or HMPREF9472_RS14395) or (HMPREF9472_RS12295 or HMPREF9472_RS06935 or HMPREF9472_RS14155 or HMPREF9472_RS28560)

11. 5-Nucleotidase (dTMP), EC 3.1.3.35, 3.1.3.5, 3.1.3.89
   H2O + NMN → phosphate + N-Ribosylnicotinamide  (cytosol)
   Genes: HMPREF9472_RS24255

Subsystem: Vitamin B2 metabolism